Organism: Kocuria marina subsp. indica. Proteins placed by automatic annotation (unreviewed entries).

Member: aconitate hydratase (EC 4.2.1.3). Genes: SAMN06296028_101154 (A0A1X7C3C5)
  citrate = D-threo-isocitrate [RHEA:10336]
Member: methylisocitrate lyase (EC 4.1.3.30). Genes: SAMN06296028_10117 (A0A1X7C0X2)
  (2S,3R)-3-hydroxybutane-1,2,3-tricarboxylate = pyruvate + succinate [RHEA:16809]
Member: 3-isopropylmalate dehydratase (EC 4.2.1.33). Genes: leuC (SAMN06296028_10352, A0A1X7CFP3)
  (2R,3S)-3-isopropylmalate = (2S)-2-isopropylmalate [RHEA:32287]

Pathway: propanoate degradation (organic acid metabolism) in Kocuria marina subsp. indica.
